A KEGG organism pathway
Organism: Streptomyces decoyicus (Prokaryotes > Bacteria > Actinomycetota > Streptomyces)
Derived from the reference map by orthology, which does not show that the pathway is active here.

[Genes]
* K7C20_27840: anthranilate synthase component I family protein [K01657; EC 4.1.3.27]
* K7C20_09640: anthranilate synthase component I [K01657; EC 4.1.3.27]
* K7C20_27835: aminodeoxychorismate/anthranilate synthase component II [K01658; EC 4.1.3.27]
* K7C20_27845: 3-deoxy-7-phosphoheptulonate synthase class II [K01626; EC 2.5.1.54]
* K7C20_10055: 3-deoxy-7-phosphoheptulonate synthase class II [K01626; EC 2.5.1.54]
* K7C20_10060: anthranilate synthase family protein [K13063; EC 2.6.1.86]
* K7C20_27740: response regulator [K07667]
* K7C20_20840: glutamate decarboxylase [K01580; EC 4.1.1.15]
* K7C20_34105: APC family permease [K20265]
* K7C20_02090: extracellular solute-binding protein [K02055]
* K7C20_02105: extracellular solute-binding protein [K02055]
* K7C20_14060: extracellular solute-binding protein [K02055]
* K7C20_14050: ABC transporter permease subunit [K02053]
* K7C20_14055: ABC transporter permease subunit [K02054]
* K7C20_14045: ABC transporter ATP-binding protein [K02052]
* K7C20_22450: ABC transporter substrate-binding protein [K01999]
* K7C20_09400: branched-chain amino acid ABC transporter substrate-binding protein [K01999]
* K7C20_09405: branched-chain amino acid ABC transporter permease [K01997]
* K7C20_09410: branched-chain amino acid ABC transporter permease [K01998]
* K7C20_09415: ABC transporter ATP-binding protein [K01995]
* K7C20_09420: ABC transporter ATP-binding protein [K01996]
* K7C20_36065: N-acyl homoserine lactonase family protein [K13075; EC 3.1.1.81]
* K7C20_25695: M4 family metallopeptidase [K20273]
* K7C20_34580: M4 family metallopeptidase [K20273]
* K7C20_36080: M4 family metallopeptidase [K20273]
* K7C20_17080: AMP-dependent synthetase/ligase [K01897; EC 6.2.1.3]
* K7C20_30430: AMP-binding protein [K01897; EC 6.2.1.3]
* K7C20_31405: AMP-binding protein [K01897; EC 6.2.1.3]
* K7C20_36640: acyl--CoA ligase [K01897; EC 6.2.1.3]
* K7C20_04620: acyl-CoA synthetase [K01897; EC 6.2.1.3]
* K7C20_07420: AMP-binding protein [K01897; EC 6.2.1.3]
* K7C20_10130: AMP-dependent synthetase/ligase [K01897; EC 6.2.1.3]
* K7C20_12420: AMP-binding protein [K01897; EC 6.2.1.3]
* K7C20_13635: AMP-dependent synthetase/ligase [K01897; EC 6.2.1.3]
* K7C20_20480: Crp/Fnr family transcriptional regulator [K10914]
* K7C20_32160: Crp/Fnr family transcriptional regulator [K10914]
* ribD (K7C20_06000): bifunctional diaminohydroxyphosphoribosylaminopyrimidine deaminase/5-amino-6-(5-phosphoribosylamino)uracil reductase RibD [K11752; EC 3.5.4.26, 1.1.1.193]
* K7C20_24125: ABC transporter substrate-binding protein [K15580]
* K7C20_24130: ABC transporter permease [K15581]
* K7C20_24135: ABC transporter permease [K15582]
* K7C20_24140: ABC transporter ATP-binding protein [K15583]
* K7C20_24145: dipeptide ABC transporter ATP-binding protein [K10823]
* K7C20_24110: ABC transporter family substrate-binding protein [K02035]
* K7C20_24165: ABC transporter substrate-binding protein [K02035]
* K7C20_25865: ABC transporter substrate-binding protein [K02035]
* K7C20_31270: peptide ABC transporter substrate-binding protein [K02035]
* K7C20_36855: ABC transporter substrate-binding protein [K02035]
* K7C20_01090: ABC transporter substrate-binding protein [K02035]
* K7C20_02275: ABC transporter substrate-binding protein [K02035]
* K7C20_02760: ABC transporter substrate-binding protein [K02035]
* K7C20_07100: ABC transporter substrate-binding protein [K02035]
* K7C20_07105: peptide-binding protein [K02035]
* K7C20_24160: ABC transporter permease [K02033]
* K7C20_25870: ABC transporter permease [K02033]
* K7C20_31275: ABC transporter permease [K02033]
* K7C20_36845: ABC transporter permease [K02033]
* K7C20_01085: ABC transporter permease [K02033]
* K7C20_02280: ABC transporter permease [K02033]
* K7C20_02755: ABC transporter permease [K02033]
* K7C20_24170: ABC transporter permease [K02034]
* K7C20_25860: ABC transporter permease [K02034]
* K7C20_31280: ABC transporter permease [K02034]
* K7C20_36850: ABC transporter permease [K02034]
* K7C20_01080: ABC transporter permease subunit [K02034]
* K7C20_02285: ABC transporter permease [K02034]
* K7C20_02750: ABC transporter permease subunit [K02034]
* K7C20_24155: ABC transporter ATP-binding protein [K02031]
* K7C20_25875: ABC transporter ATP-binding protein [K02031]
* K7C20_31285: ABC transporter ATP-binding protein [K02031]
* K7C20_36840: ABC transporter ATP-binding protein [K02031]
* K7C20_01075: ATP-binding cassette domain-containing protein [K02031]
* K7C20_02290: ABC transporter ATP-binding protein [K02031]
* K7C20_02745: ATP-binding cassette domain-containing protein [K02031]
* K7C20_24150: dipeptide ABC transporter ATP-binding protein [K02032]
* K7C20_25880: dipeptide ABC transporter ATP-binding protein [K02032]
* K7C20_36835: ABC transporter ATP-binding protein [K02032]
* yidC (K7C20_19055): membrane protein insertase YidC [K03217]
* K7C20_13625: YidC/Oxa1 family membrane protein insertase [K03217]
* secE (K7C20_16715): preprotein translocase subunit SecE [K03073]
* secG (K7C20_09115): preprotein translocase subunit SecG [K03075]
* secY (K7C20_16540): preprotein translocase subunit SecY [K03076]
* secY (K7C20_18010): preprotein translocase subunit SecY [K03076]
* yajC (K7C20_06335): preprotein translocase subunit YajC [K03210]
* secA (K7C20_14335): preprotein translocase subunit SecA [K03070; EC 7.4.2.8]
* ftsY (K7C20_26490): signal recognition particle-docking protein FtsY [K03110]
* ffh (K7C20_26520): signal recognition particle protein [K03106; EC 3.6.5.4]
* K7C20_17165: phospholipase [K01114; EC 3.1.4.3]
* K7C20_26025: phospholipase C, phosphocholine-specific [K01114; EC 3.1.4.3]
* K7C20_29010: phospholipase C, phosphocholine-specific [K01114; EC 3.1.4.3]
* K7C20_32330: phospholipase C, phosphocholine-specific [K01114; EC 3.1.4.3]
* K7C20_32410: lantibiotic dehydratase [K20483; EC 3.13.2.4]
* K7C20_32405: lanthionine synthetase C family protein [K20484; EC 3.13.2.4]

The pathway described above: Quorum sensing - Streptomyces decoyicus
KEGG pathway sdw02024
Class: Cellular Processes > Cellular community - prokaryotes
